Organism: Musa acuminata
Source: MapMan bin assignment (PLAZA 5.0)

Complex (PIC) module (61):
Ma08_g07150, Ma05_g28870, Ma11_g10760, Ma01_g16450, Ma04_g08640, Ma08_g21510, Ma04_g13510, Ma04_g34260, Ma09_g17160, Ma01_g13590, Ma08_g30960, Ma02_g15900, Ma11_g08810, Ma10_g26270, Ma04_g30500, Ma04_g16510, Ma03_g06260, Ma05_g16510, Ma11_g11410, Ma01_g23590, Ma11_g00070, Ma03_g33360, Ma08_g21260, Ma11_g17510, Ma07_g03460,
Ma07_g00180, Ma09_g06940, Ma07_g14920, Ma03_g18030, Ma06_g29340, Ma07_g25820, Ma09_g22180, Ma09_g10600, Ma01_g10840, Ma09_g06590, Ma08_g25330, Ma07_g22840, Ma07_g10710, Ma06_g01460, Ma10_g02340, Ma03_g09540, Ma02_g10910, Ma08_g14760, Ma08_g18640, Ma06_g07440, Ma01_g07420, Ma03_g04760, Ma10_g22520, Ma02_g04460, Ma06_g06900,
Ma10_g06900, Ma02_g09790, Ma01_g08110, Ma02_g09480, Ma03_g24430, Ma09_g04780, Ma09_g29110, Ma09_g11450, Ma04_g29410, Ma11_g18640, Ma07_g01250

MRNA loading (35):
Ma01_g09180, Ma02_g20120, Ma02_g21330, Ma03_g02430, Ma03_g13140, Ma03_g29330, Ma03_g30810, Ma04_g00800, Ma04_g09880, Ma04_g11090, Ma04_g12760, Ma04_g12830, Ma04_g26910, Ma04_g31560, Ma05_g06180, Ma05_g12700, Ma05_g27190, Ma05_g27840, Ma06_g03460, Ma06_g24770, Ma07_g05510, Ma07_g21170, Ma08_g15430, Ma08_g24990, Ma08_g25490,
Ma09_g00960, Ma09_g10490, Ma09_g23240, Ma10_g00300, Ma10_g30980, Ma11_g00200, Ma11_g13710, Ma11_g16290, Ma11_g21440, Ma11_g24990

EIF2A-eIF5B initiator tRNA carrier complex (3):
Ma04_g25010, Ma05_g09400, Ma06_g30470

MapMan bin: Protein biosynthesis > translation initiation
Identifier: 17.4
Parent bin: Protein biosynthesis
Child terms with annotated genes: Protein biosynthesis > translation initiation > Pre-Initiation Complex (PIC) module (61); Protein biosynthesis > translation initiation > mRNA loading (35); Protein biosynthesis > translation initiation > eIF2A-eIF5B initiator tRNA carrier complex (3)
